One subsystem of Gut microbiome atlas model msp_0447, a genome-scale metabolic model of Firmicutes bacterium CAG:272 (metagenomic species pangenome msp_0447): 8 reactions.
The model file names no subsystems; reactions are grouped by the subsystem or pathway that their identifiers have in BiGG, VMH, KEGG or MetaCyc, so a group may be only a fragment of its pathway.

1. ATP:pyruvate,orthophosphate phosphotransferase, EC 2.7.9.1
   PPi + AMP + Phosphoenolpyruvate → ATP + Phosphate + Pyruvate + H+  (cytosol)

2. Acetyl-CoA:formate C-acetyltransferase, EC 2.3.1.54
   CoA + Pyruvate → Acetyl-CoA + Formate  (cytosol)

3. (S)-Malate:NADP+ oxidoreductase(oxaloacetate-decarboxylating), EC 1.1.1.38, 1.1.1.39, 1.1.1.40, 4.1.1.3
   NAD + L-Malate ⇌ NADH + CO2 + Pyruvate  (cytosol)

4. (S)-Malate:NADP+ oxidoreductase(oxaloacetate-decarboxylating), EC 1.1.1.38, 1.1.1.39, 1.1.1.40, 4.1.1.3
   NADP + L-Malate ⇌ NADPH + CO2 + Pyruvate  (cytosol)

5. Oxaloacetate carboxy-lyase, EC 4.1.1.3
   Oxaloacetate + H+ → CO2 + Pyruvate  (cytosol)

6. S-(2-Hydroxyacyl)glutathione hydrolase, EC 3.1.2.6
   H2O + (R)-S-Lactoylglutathione → GSH + H+ + D-Lactate  (cytosol)

7. NTP:pyruvate O2-phosphotransferase, EC 2.7.1.40
   Phosphoenolpyruvate + NDP → Pyruvate + NTP  (cytosol)

8. (R)-S-Lactoylglutathione methylglyoxal-lyase (isomerizing), EC 4.4.1.5
   (R)-S-Lactoylglutathione → GSH + 2-Oxopropanal  (cytosol)

Subsystem: Pyruvate metabolism